L-homocysteine biosynthesis in Legionella maceachernii

Class: Amino-acid biosynthesis. Proteins placed by automatic annotation (unreviewed entries).

Sub-pathway: L-homocysteine from S-adenosyl-L-homocysteine
Step 1 of 1: adenosylhomocysteinase (EC 3.13.2.1). Genes: sahH (Lmac_2564, A0A0W0VWX1)
  S-adenosyl-L-homocysteine + H2O = L-homocysteine + adenosine [RHEA:21708]
